Organism: Homo sapiens
Evidence: text mining, prediction, high-throughput screens or automatic expansion of pathway diagrams; not curated as such by hand

Text-mined or predicted regulation:
Transcription factors without a cited paper, each regulates transcription of [this gene product]: CEBPA, EGR1, ESR1, ETS1, HNF4A, MITF, SOX2, SPI1, TFAP2C [PAZAR, DoRothEA confidence D]

Target: MED26
Identifier: O95402
Protein name: Mediator of RNA polymerase II transcription subunit 26